Organism: Bipolaris oryzae ATCC 44560. Proteins placed by automatic annotation (unreviewed entries).

Member: sphingolipid 4-desaturase (EC 1.14.19.17). Genes: COCMIDRAFT_105277 (W6YW54)
  an N-acylsphinganine + 2 Fe(II)-[cytochrome b5] + O2 + 2 H(+) = an N-acylsphing-4-enine + 2 Fe(III)-[cytochrome b5] + 2 H2O [RHEA:46544]
Other members. Genes: COCMIDRAFT_101558 (W6Z010), COCMIDRAFT_79519 (W6ZMX0), COCMIDRAFT_4669 (W6ZR68)

Pathway: sphingolipid metabolism (lipid metabolism) in Bipolaris oryzae ATCC 44560.
